Aminoacyl-tRNA synthetases in Streptococcus agalactiae 2603VR

Genome GCF_000007265.1 (Bacilli); 23 of 26 orthologous groups present.

- AlaS, Alanyl-tRNA synthetase (COG0013; EC 6.1.1.7): SAG_RS06825 (WP_000661554.1, 872 aa)
- AsnS, Aspartyl/asparaginyl-tRNA synthetase (COG0017; EC 6.1.1.22): SAG_RS05455 (WP_000038470.1, 448 aa)
- ArgS, Arginyl-tRNA synthetase (COG0018; EC 6.1.1.19): SAG_RS13020 (WP_000379868.1, 563 aa)
- AspS, Aspartyl-tRNA synthetase (COG0173; EC 6.1.1.12): SAG_RS13040 (WP_000830929.1, 583 aa)
- CysS, Cysteinyl-tRNA synthetase (COG0215; EC 6.1.1.16): SAG_RS03760 (WP_000591131.1, 447 aa)
- GatA, Asp-tRNAAsn/Glu-tRNAGln amidotransferase A subunit or related amidase (COG0154; EC 6.3.5.7): SAG_RS10035 (WP_000824615.1, 680 aa), SAG_RS10685 (WP_000231326.1, 486 aa), SAG_RS10950 (WP_000009529.1, 488 aa)
- GatB, Asp-tRNAAsn/Glu-tRNAGln amidotransferase B subunit (COG0064): SAG_RS10945 (WP_001008627.1, 480 aa)
- GatC, Asp-tRNAAsn/Glu-tRNAGln amidotransferase C subunit (COG0721): SAG_RS10955 (WP_000703032.1, 100 aa)
- GlyS, Glycyl-tRNA synthetase beta subunit (COG0751; EC 6.1.1.14): SAG_RS04115 (WP_000159081.1, 679 aa)
- GlyQ, Glycyl-tRNA synthetase alpha subunit (COG0752; EC 6.1.1.14): SAG_RS04105 (WP_000038755.1, 304 aa)
- HisS, Histidyl-tRNA synthetase (COG0124; EC 6.1.1.21): SAG_RS13045 (WP_000775901.1, 426 aa)
- IleS, Isoleucyl-tRNA synthetase (COG0060; EC 6.1.1.5): SAG_RS05255 (WP_000768163.1, 930 aa)
- LeuS, Leucyl-tRNA synthetase (COG0495; EC 6.1.1.4): SAG_RS12810 (WP_000145178.1, 833 aa)
- LysU, Lysyl-tRNA synthetase (class II) (COG1190; EC 6.1.1.6): SAG_RS06530 (WP_000070708.1, 496 aa)
- MetG, Methionyl-tRNA synthetase (COG0143; EC 6.1.1.10): SAG_RS10430 (WP_000136757.1, 665 aa)
- PheS, Phenylalanyl-tRNA synthetase alpha subunit (COG0016; EC 6.1.1.20): SAG_RS07120 (WP_000365655.1, 346 aa)
- PheT, Phenylalanyl-tRNA synthetase beta subunit (COG0072; EC 6.1.1.20): SAG_RS07130 (WP_000961586.1, 801 aa)
- ProS, Prolyl-tRNA synthetase (COG0442; EC 6.1.1.15): SAG_RS12110 (WP_000814045.1, 617 aa)
- SerS, Seryl-tRNA synthetase (COG0172; EC 6.1.1.11): SAG_RS04560 (WP_000886193.1, 425 aa)
- TrpS, Tryptophanyl-tRNA synthetase (COG0180; EC 6.1.1.2): SAG_RS13345 (WP_000165475.1, 341 aa)
- TyrS, Tyrosyl-tRNA synthetase (COG0162; EC 6.1.1.1): SAG_RS03525 (WP_001019853.1, 419 aa)
- ThrS, Threonyl-tRNA synthetase (COG0441; EC 6.1.1.3): SAG_RS06340 (WP_000591012.1, 647 aa)
- ValS, Valyl-tRNA synthetase (COG0525; EC 6.1.1.9): SAG_RS05055 (WP_000032207.1, 883 aa)
Not found in this genome: GRS1 (COG0423), LysS (COG1384), SepRS (COG2024)
